Organism: Homo sapiens
Evidence: text mining, prediction, high-throughput screens or automatic expansion of pathway diagrams; not curated as such by hand

Text-mined or predicted regulation:
Transcription factors without a cited paper, each regulates transcription of [this gene product]: CEBPA, CTCF, EGR1, ESR1, FOS, FOXA1, MITF, SOX2, STAT1, TFAP2C [PAZAR, DoRothEA confidence D]
Phosphorylation at Ser19 by CDK4 [PhosphoNetworks]; DYRK2 [PhosphoNetworks]; MAPKAPK5 [PhosphoNetworks]
Phosphorylation at Ser47 by CDK4 [PhosphoNetworks]; WEE1 [PhosphoNetworks]

Target: CSDC2
Identifier: Q9Y534
Protein name: Cold shock domain-containing protein C2